UMP biosynthesis via de novo pathway in Hyphomicrobium album

Class: Pyrimidine metabolism. Proteins placed by automatic annotation (unreviewed entries).

Sub-pathway: (S)-dihydroorotate from bicarbonate
Step 1 of 3: carbamoyl-phosphate synthase (glutamine-hydrolyzing) (EC 6.3.5.5); glutaminase (EC 3.5.1.2). Genes: carA (GIW81_02275, A0A6I3KHI9)
  hydrogencarbonate + L-glutamine + 2 ATP + H2O = carbamoyl phosphate + L-glutamate + 2 ADP + phosphate + 2 H(+) [RHEA:18633]
  L-glutamine + H2O = L-glutamate + NH4(+) [RHEA:15889]
Step 1 of 3: carbamoyl-phosphate synthase (glutamine-hydrolyzing) (EC 6.3.5.5); carbamoyl-phosphate synthase (ammonia) (EC 6.3.4.16). Genes: carB (GIW81_02260, A0A6I3KE61)
  hydrogencarbonate + L-glutamine + 2 ATP + H2O = carbamoyl phosphate + L-glutamate + 2 ADP + phosphate + 2 H(+) [RHEA:18633]
  hydrogencarbonate + NH4(+) + 2 ATP = carbamoyl phosphate + 2 ADP + phosphate + 2 H(+) [RHEA:18029]
Step 2 of 3: aspartate carbamoyltransferase (EC 2.1.3.2). Genes: pyrB (GIW81_05350, A0A6I3KGX3)
  carbamoyl phosphate + L-aspartate = N-carbamoyl-L-aspartate + phosphate + H(+) [RHEA:20013]

Sub-pathway: orotate from (S)-dihydroorotate (quinone route)
Step 1 of 1: dihydroorotate dehydrogenase (quinone) (EC 1.3.5.2). Genes: GIW81_14830 (A0A6I3KS91)
  (S)-dihydroorotate + a quinone = orotate + a quinol [RHEA:30187]

Sub-pathway: UMP from orotate
Step 1 of 2: orotate phosphoribosyltransferase (EC 2.4.2.10). Genes: pyrE (GIW81_14290, A0A6I3KIF2)
  orotidine 5'-phosphate + diphosphate = orotate + 5-phospho-alpha-D-ribose 1-diphosphate [RHEA:10380]
Step 2 of 2: orotidine-5'-phosphate decarboxylase (EC 4.1.1.23). Genes: pyrF (GIW81_12040, A0A6I3KMT2)
  orotidine 5'-phosphate + H(+) = UMP + CO2 [RHEA:11596]
